ZNF69
Organism: Homo sapiens
Evidence: text mining, prediction, high-throughput screens or automatic expansion of pathway diagrams; not curated as such by hand
Identifier: Q9UC07
Protein name: Zinc finger protein 69

Text-mined or predicted regulation:
Transcription factors without a cited paper, each regulates transcription of ZNF69: CEBPB [ENCODE-distal]; CTCF, HNF4A [PAZAR, DoRothEA confidence D]

Intercellular roles and location: intracellular